Cysteine biosynthesis in Sphaerotilus sulfidivorans D-507

Genome GCF_008329925.1 (Betaproteobacteria); 5 of 8 orthologous groups present.

- CysN, Sulfate adenylyltransferase large subunit (COG2895; EC 2.7.7.4): EWH46_RS05670 (WP_149503058.1, 433 aa)
- CysH, Phosphoadenylyl sulfate (PAPS) reductase (COG0175; EC 1.8.4.8): EWH46_RS05675 (WP_149503059.1, 317 aa), EWH46_RS05680 (WP_149503060.1, 241 aa)
- CysI, Sulfite reductase beta subunit (hemoprotein) (COG0155; EC 1.8.1.2): EWH46_RS05690 (WP_149503062.1, 562 aa)
- CysE, Serine acetyltransferase (COG1045; EC 2.3.1.30): EWH46_RS03885 (WP_149502749.1, 259 aa), EWH46_RS11005 (WP_037482769.1, 170 aa)
- CysK, Cysteine synthase (COG0031; EC 2.5.1.47): EWH46_RS02980 (WP_149502596.1, 301 aa), EWH46_RS13760 (WP_149504394.1, 307 aa)
Not found in this genome: MET3 (COG2046), CysC (COG0529), CysJ (COG0369)
